# Mef2c
Organism: Mus musculus (translated from human by orthology)
Evidence: text mining, prediction, high-throughput screens or automatic expansion of pathway diagrams; not curated as such by hand
Identifier: Q8CFN5
Protein name: Myocyte-specific enhancer factor 2C

Text-mined or predicted regulation:
Phosphorylation at Ser110 by Cdk6 [REACH; PMID 25789873]
Phosphorylation at Ser222 by Mapk7 [PhosphoNetworks]; Mapk14 [PhosphoNetworks]
Phosphorylation at Ser240 by Mapk7 [PhosphoNetworks]
Phosphorylation at Ser396 by Mapk7 [PhosphoNetworks, Reactome]; Mapk14 [PhosphoNetworks]